Organism: Cryobacterium adonitolivorans. Proteins placed by automatic annotation (unreviewed entries).

Member: purine-nucleoside phosphorylase (EC 2.4.2.1). Genes: E3O42_02685 (A0A4R8WBH0)
  a purine 2'-deoxy-D-ribonucleoside + phosphate = a purine nucleobase + 2-deoxy-alpha-D-ribose 1-phosphate [RHEA:36431]

Pathway: purine nucleoside salvage (purine metabolism) in Cryobacterium adonitolivorans.
